DUMP biosynthesis in Azonexus hydrophilus

Class: Pyrimidine metabolism. Proteins placed by automatic annotation (unreviewed entries).

Sub-pathway: dUMP from dCTP (dUTP route)
Step 1 of 2: dCTP deaminase (EC 3.5.4.13). Genes: dcd (BJN45_11625, A0A1R1I2B4)
  dCTP + H2O + H(+) = dUTP + NH4(+) [RHEA:22680]
Step 2 of 2: dUTP diphosphatase (EC 3.6.1.23). Genes: dut (BJN45_10335, A0A1R1I507)
  dUTP + H2O = dUMP + diphosphate + H(+) [RHEA:10248]
